FCN2
Organism: Sus scrofa
Protein name: Ficolin-2

Receptors in cell-cell communication lists:
- LRP1: listed by ConnectomeDB2025; inferred from the human pair; PMID 21054788
- TLR4 (Toll-like receptor 4): listed by ConnectomeDB2025; inferred from the human pair; PMID 28844702